# Cell division > plastid division > plastidic peptidoglycan system > UDP-N-acetylmuramic acid pentapeptide formation > enzyme MurF

Organism: Physcomitrium patens
Source: MapMan bin assignment (MapMan store resource 542)

Genes assigned to this bin (2):
- pp3c22_18880v3.1
- pp3s92_70v3.1

Identifier: 13.5.5.2.4
Parent bin: Cell division > plastid division > plastidic peptidoglycan system > UDP-N-acetylmuramic acid pentapeptide formation
